A KEGG organism pathway
Organism: Sinorhizobium chiapasense (Prokaryotes > Bacteria > Alphaproteobacteria > Sinorhizobium)
Genes are placed on KEGG's reference pathway by orthology. The organism may not use every step.

Reaction sequence 1 (genes listed for only part of it):
1. CO2 + D-Ribulose 1,5-bisphosphate => 3-Phospho-D-glycerate. D-Ribulose 1,5-bisphosphate + CO2 + H2O <=> 2 3-Phospho-D-glycerate (R00024, EC 4.1.1.39). Catalysed by ribulose-bisphosphate carboxylase large chain: RB548_31675; ribulose-bisphosphate carboxylase small chain: RB548_31680.
2. 3-Phospho-D-glycerate => 3-Phospho-D-glyceroyl phosphate. ATP + 3-Phospho-D-glycerate <=> ADP + 3-Phospho-D-glyceroyl phosphate (R01512, EC 2.7.2.3). Catalysed by phosphoglycerate kinase: RB548_15525.
3. 3-Phospho-D-glyceroyl phosphate => D-Glyceraldehyde 3-phosphate. D-Glyceraldehyde 3-phosphate + Orthophosphate + NAD+ <=> 3-Phospho-D-glyceroyl phosphate + NADH + H+ (R01061, EC 1.2.1.12). Catalysed by glyceraldehyde 3-phosphate dehydrogenase (phosphorylating): gap (RB548_15515).
4. D-Glyceraldehyde 3-phosphate <=> Glycerone phosphate (R01015, EC 5.3.1.1). Catalysed by triosephosphate isomerase (TIM): tpiA (RB548_06390).
5. D-Glyceraldehyde 3-phosphate + Glycerone phosphate => D-Fructose 1,6-bisphosphate. D-Fructose 1,6-bisphosphate <=> Glycerone phosphate + D-Glyceraldehyde 3-phosphate (R01068, EC 4.1.2.13). Catalysed by fructose-bisphosphate aldolase, class I: RB548_15530; fructose-bisphosphate aldolase, class II: fba (RB548_28855), fba (RB548_31670).
6. D-Fructose 1,6-bisphosphate => D-Fructose 6-phosphate. D-Fructose 1,6-bisphosphate + H2O <=> D-Fructose 6-phosphate + Orthophosphate (R00762, EC 3.1.3.11). Catalysed by fructose-1,6-bisphosphatase I: RB548_31655.
7. D-Fructose 6-phosphate + D-Glyceraldehyde 3-phosphate <=> D-Erythrose 4-phosphate + D-Xylulose 5-phosphate (R01067, EC 2.2.1.1). Catalysed by transketolase: tkt (RB548_15510), tkt (RB548_31665).
8. D-Erythrose 4-phosphate + Glycerone phosphate => Sedoheptulose 1,7-bisphosphate. Sedoheptulose 1,7-bisphosphate <=> Glycerone phosphate + D-Erythrose 4-phosphate (R01829, EC 4.1.2.13). Catalysed by fructose-bisphosphate aldolase, class I: RB548_15530; fructose-bisphosphate aldolase, class II: fba.
9. From the product of step 7: D-Erythrose 4-phosphate + D-Fructose 6-phosphate => Sedoheptulose 7-phosphate + D-Glyceraldehyde 3-phosphate. Sedoheptulose 7-phosphate + D-Glyceraldehyde 3-phosphate <=> D-Erythrose 4-phosphate + D-Fructose 6-phosphate (R08575, EC 2.2.1.2). Catalysed by transaldolase: fsa (RB548_17295).
10. From the product of step 8: Sedoheptulose 1,7-bisphosphate => Sedoheptulose 7-phosphate. Reaction R01845. No gene is listed for this step.
11. Sedoheptulose 7-phosphate + D-Glyceraldehyde 3-phosphate <=> D-Ribose 5-phosphate + D-Xylulose 5-phosphate (R01641, EC 2.2.1.1). Catalysed by transketolase: tkt.
12. D-Ribose 5-phosphate <=> D-Ribulose 5-phosphate (R01056, EC 5.3.1.6). Catalysed by ribose 5-phosphate isomerase A: rpiA (RB548_08480).
13. From the product of step 11: D-Xylulose 5-phosphate => D-Ribulose 5-phosphate. D-Ribulose 5-phosphate <=> D-Xylulose 5-phosphate (R01529, EC 5.1.3.1). Catalysed by ribulose-phosphate 3-epimerase: rpe (RB548_08015), rpe (RB548_31690).
14. D-Ribulose 5-phosphate => D-Ribulose 1,5-bisphosphate. ATP + D-Ribulose 5-phosphate <=> ADP + D-Ribulose 1,5-bisphosphate (R01523, EC 2.7.1.19). Catalysed by phosphoribulokinase: RB548_31660.

Reaction sequence 2:
1. (S)-Malate <=> Pyruvate + CO2. (S)-Malate + NADP+ <=> Pyruvate + CO2 + NADPH + H+ (R00216, EC 1.1.1.40). Catalysed by malate dehydrogenase (oxaloacetate-decarboxylating)(NADP+): RB548_00150, RB548_08400.
2. Pyruvate => Phosphoenolpyruvate. ATP + Pyruvate + Orthophosphate <=> AMP + Phosphoenolpyruvate + Diphosphate (R00206, EC 2.7.9.1). Catalysed by pyruvate, orthophosphate dikinase: ppdK (RB548_03390).

Further reactions:
  Oxaloacetate => (S)-Malate. (S)-Malate + NAD+ <=> Oxaloacetate + NADH + H+ (R00342, EC 1.1.1.37). Catalysed by malate dehydrogenase: mdh (RB548_17370).
  Oxaloacetate => Phosphoenolpyruvate. ATP + Oxaloacetate <=> ADP + Phosphoenolpyruvate + CO2 (R00341, EC 4.1.1.49). Catalysed by phosphoenolpyruvate carboxykinase (ATP): RB548_18680.

Name of this pathway: Carbon fixation in photosynthetic organisms - Sinorhizobium chiapasense
KEGG pathway schp00710
Class: Metabolism > Energy metabolism

Modules complete in this genome:
  Reductive pentose phosphate cycle (Calvin cycle) (M00165)
  CAM (Crassulacean acid metabolism), light (M00169)
